Chorismate biosynthesis in Aspergillus glaucus CBS 516.65

Class: Metabolic intermediate biosynthesis. Proteins placed by automatic annotation (unreviewed entries).

Sub-pathway: chorismate from D-erythrose 4-phosphate and phosphoenolpyruvate
Step 1 of 7: 3-deoxy-7-phosphoheptulonate synthase (EC 2.5.1.54). Genes: ASPGLDRAFT_40708 (A0A1L9V3L6), ASPGLDRAFT_139528 (A0A1L9VZ85)
  D-erythrose 4-phosphate + phosphoenolpyruvate + H2O = 7-phospho-2-dehydro-3-deoxy-D-arabino-heptonate + phosphate [RHEA:14717]
Step 6 of 7: 3-phosphoshikimate 1-carboxyvinyltransferase (EC 2.5.1.19); 3-dehydroquinate synthase (EC 4.2.3.4); 3-dehydroquinate dehydratase (EC 4.2.1.10); shikimate dehydrogenase (NADP(+)) (EC 1.1.1.25); shikimate kinase (EC 2.7.1.71). Genes: ASPGLDRAFT_155970 (A0A1L9VAC8)
  3-phosphoshikimate + phosphoenolpyruvate = 5-O-(1-carboxyvinyl)-3-phosphoshikimate + phosphate [RHEA:21256]
  7-phospho-2-dehydro-3-deoxy-D-arabino-heptonate = 3-dehydroquinate + phosphate [RHEA:21968]
  3-dehydroquinate = 3-dehydroshikimate + H2O [RHEA:21096]
  shikimate + NADP(+) = 3-dehydroshikimate + NADPH + H(+) [RHEA:17737]
  shikimate + ATP = 3-phosphoshikimate + ADP + H(+) [RHEA:13121]
Step 7 of 7: chorismate synthase (EC 4.2.3.5). Genes: ASPGLDRAFT_40709 (A0A1L9V3M1), ASPGLDRAFT_78705 (A0A1L9W090)
  5-O-(1-carboxyvinyl)-3-phosphoshikimate = chorismate + phosphate [RHEA:21020]

Not placed at a step:
Other members. Genes: ASPGLDRAFT_1054493 (A0A1L9V5T4)
